A KEGG organism pathway
Organism: Empidonax traillii (willow flycatcher) (Eukaryotes > Animals > Birds > Passeriformes)
The steps and any description are KEGG's general ones. This genome's genes are matched to them by orthology.

## Reactions
  L-Cysteine => 3-Sulfino-L-alanine. L-Cysteine + Oxygen <=> 3-Sulfino-L-alanine (R00893, EC 1.13.11.20). Catalysed by cysteine dioxygenase: CDO1 (114056478).
  L-Cysteate => Taurine. L-Cysteate <=> Taurine + CO2 (R01682, EC 4.1.1.15, 4.1.1.29). Catalysed by glutamate decarboxylase: GAD2 (114060313), GAD1 (114073770); sulfinoalanine decarboxylase / aspartate 1-decarboxylase: GADL1 (114064563).
  Taurine => 5-L-Glutamyl-taurine. (5-L-Glutamyl)-peptide + Taurine <=> Peptide + 5-L-Glutamyl-taurine (R01687, EC 2.3.2.2). Catalysed by gamma-glutamyltranspeptidase / glutathione hydrolase: GGT7 (114059726); gamma-glutamyltranspeptidase / glutathione hydrolase / leukotriene-C4 hydrolase: GGT1 (114061516), GGT5 (114061537).
  Taurine => Taurocholate. Choloyl-CoA + Taurine <=> CoA + Taurocholate (R03720, EC 2.3.1.65). Catalysed by bile acid-CoA:amino acid N-acyltransferase: 114063343.
  3-Sulfino-L-alanine => Hypotaurine. 3-Sulfino-L-alanine <=> Hypotaurine + CO2 (R02466, EC 4.1.1.15, 4.1.1.29). Catalysed by glutamate decarboxylase: GAD2, GAD1; sulfinoalanine decarboxylase / aspartate 1-decarboxylase: GADL1.
  Hypotaurine => Taurine. Hypotaurine + NADPH + H+ + Oxygen <=> Taurine + NADP+ + H2O (R12959, EC 1.8.1.-). Catalysed by dimethylaniline monooxygenase (N-oxide forming) / hypotaurine monooxygenase: FMO1 (114063555), 114063564, FMO5 (114063937), 114063938.
  Cysteamine => Hypotaurine. Cysteamine + Oxygen <=> Hypotaurine (R02467, EC 1.13.11.19). Catalysed by cysteamine dioxygenase: 114073543.

Name of this pathway: Taurine and hypotaurine metabolism - Empidonax traillii (willow flycatcher)
KEGG pathway etl00430
Class: Metabolism > Metabolism of other amino acids
